Path2Models BMID000000141115: Carbon fixation pathways in prokaryotes
Organism: Brugia malayi
19 reactions and 35 genes.
The model assigns no subsystems; reactions are grouped by the KEGG pathway of their KEGG reaction, so a group may be only a fragment of its pathway. Arrows are two-way because the pipeline did not curate directions.

- ADP + phosphate + succinyl-CoA(5-) <=> CoA + succinate(2-) + ATP in the intracellular. Succinate:CoA ligase (ADP-forming) (EC 6.2.1.4, 6.2.1.5), encoded by Bm13824 or Bma-suca-1.
- H(+) + succinate(2-) + FAD <=> H(+) + FADH2 + fumarate(2-) in the intracellular. Succinate:(acceptor) oxidoreductase (EC 1.3.5.1, 1.3.99.1), encoded by Bm1936 or Bma-sdhb-1 or Bma-mev-1 or Bma-sdhd-1.
- H2O + fumarate(2-) <=> (S)-malate in the intracellular. (S)-malate hydro-lyase (fumarate-forming) (EC 4.2.1.2), encoded by Bma-fum-1.
- H(+) + NADH(2-) + oxaloacetate <=> NAD(+) + (S)-malate in the intracellular. (S)-malate:NAD+ oxidoreductase (EC 1.1.1.299, 1.1.1.37, 1.1.1.38), encoded by Bma-mdh-1 or Bma-mdh-2.
- H(+) + NADH(2-) + acetoacetyl-CoA(4-) <=> (S)-3-hydroxybutanoyl-CoA(4-) + NAD(+) in the intracellular. (S)-3-Hydroxybutanoyl-CoA:NAD+ oxidoreductase (EC 1.1.1.157, 1.1.1.211, 1.1.1.35), encoded by Bm1 or Bm1730.
- H2O + crotonoyl-CoA(4-) <=> (S)-3-hydroxybutanoyl-CoA(4-) in the intracellular. (S)-3-Hydroxybutanoyl-CoA hydro-lyase (EC 4.2.1.-, 4.2.1.116, 4.2.1.17, 4.2.1.55), encoded by Bm5593 or Bm2467.
- H(+) + NADH(2-) + (6R)-5,10-methylenetetrahydrofolate <=> 5-methyltetrahydrofolate(2-) + NAD(+) in the intracellular. 5-methyltetrahydrofolate:NAD+ oxidoreductase (EC 1.5.1.20), encoded by Bma-mthf-1.
- H2O + cis-aconitate(3-) <=> isocitrate(3-) in the intracellular. isocitrate hydro-lyase (cis-aconitate-forming) (EC 4.2.1.3), encoded by Bm4388.
- CO(2) + 2-oxoglutarate + NADPH <=> NADP(+) + isocitrate(3-) in the intracellular. Isocitrate:NADP+ oxidoreductase (decarboxylating) (EC 1.1.1.42), encoded by Bma-idh-2 or Bma-idha-1 or Bma-idhb-1 or Bm7104.
- H2O + cis-aconitate(3-) <=> citrate in the intracellular. citrate hydro-lyase (cis-aconitate-forming) (EC 4.2.1.3, 4.2.1.4), encoded by Bm4388.
- CoA + citrate + ATP <=> acetyl-CoA(4-) + oxaloacetate + ADP + phosphate in the intracellular. acetyl-CoA:oxaloacetate C-acetyltransferase [(pro-S)-carboxymethyl-forming, ADP-phosphorylating] (EC 2.3.3.8, 4.1.3.6), encoded by Bm1778 or Bma-cts-1.
- diphosphate(3-) + AMP + acetyl-CoA(4-) <=> CoA + acetate + ATP in the intracellular. Acetate:CoA ligase (AMP-forming) (EC 6.2.1.1), encoded by Bma-acs-19.
- CoA + acetoacetyl-CoA(4-) <=> 2 acetyl-CoA(4-) in the intracellular. Acetyl-CoA:acetyl-CoA C-acetyltransferase (EC 2.3.1.16, 2.3.1.9), encoded by Bm13843.
- H(+) + malonyl-CoA(5-) + ADP + phosphate <=> acetyl-CoA(4-) + ATP + bicarbonate in the intracellular. Acetyl-CoA:carbon-dioxide ligase (ADP-forming) (EC 6.4.1.2), encoded by Bma-pod-2.
- H(+) + CO(2) + reduced ferredoxin + acetyl-CoA(4-) <=> CoA + oxidized ferredoxin + pyruvate in the intracellular. pyruvate:ferredoxin 2-oxidoreductase (CoA-acetylating) (EC 1.2.7.-, 1.2.7.1), encoded by Bma-dlat-1 or Bma-pdhb-1.2 or Bma-pdha-1.2 or Bma-dld-1 or Bma-pdhb-1.1.
- 2 H(+) + CO(2) + 2 reduced ferredoxin + succinyl-CoA(5-) <=> CoA + 2 oxidized ferredoxin + 2-oxoglutarate in the intracellular. 2-oxoglutarate:ferredoxin oxidoreductase (decarboxylating) (EC 1.2.7.3), encoded by Bma-dld-1 or Bma-ogdh-1 or Bma-dlst-1.1.
- H2O + pyruvate + ATP <=> 2 H(+) + AMP + phosphoenolpyruvate + phosphate in the intracellular. ATP:pyruvate,water phosphotransferase (EC 2.7.9.2), encoded by Bma-pyk-2.2 or Bma-pyk-1.
- H(+) + oxaloacetate + phosphate <=> CO(2) + H2O + phosphoenolpyruvate in the intracellular. phosphate:oxaloacetate carboxy-lyase (adding phosphate;phosphoenolpyruvate-forming) (EC 4.1.1.31), encoded by Bma-pck-2 or Bma-pck-1.
- H2O + acryloyl-CoA(4-) <=> 3-hydroxypropanoyl-CoA(4-) in the intracellular. 3-Hydroxypropionyl-CoA hydro-lyase (EC 4.2.1.116, 4.2.1.17), encoded by Bm5593 or Bm2467.

Genes: Bma-acs-19, Bm13824, Bma-suca-1, Bm1778, Bma-cts-1, Bma-fum-1, Bm4388, Bma-mdh-1, Bma-mdh-2, Bm1, Bm1730, Bm5593, Bm2467, Bm13843, Bma-idh-2, Bma-idha-1, Bma-idhb-1, Bm7104, Bma-pod-2, Bma-mthf-1, Bma-dlat-1, Bma-pdhb-1.2, Bma-pdha-1.2, Bma-dld-1, Bma-pdhb-1.1, Bma-pck-2, Bma-pck-1, Bma-pyk-2.2, Bma-pyk-1, Bma-ogdh-1, Bma-dlst-1.1, Bm1936, Bma-sdhb-1, Bma-mev-1, Bma-sdhd-1